DTTP biosynthesis in Pachyramphus minor

Class: Pyrimidine metabolism. Proteins placed by automatic annotation (unreviewed entries).

Member: thymidylate synthase (EC 2.1.1.45). Genes: Tyms (PACMIN_R14071, A0A7K5CWK9)
  dUMP + (6R)-5,10-methylene-5,6,7,8-tetrahydrofolate = 7,8-dihydrofolate + dTMP [RHEA:12104]
